Organism: Liquorilactobacillus vini DSM 20605. Proteins placed by automatic annotation (unreviewed entries).

Sub-pathway: D-ribose 5-phosphate from beta-D-ribopyranose
Step 1 of 2: D-ribose pyranase (EC 5.4.99.62). Genes: rbsD (FD21_GL000227, A0A0R2C794)
  beta-D-ribopyranose = beta-D-ribofuranose [RHEA:25432]
Step 2 of 2: ribokinase (EC 2.7.1.15). Genes: rbsK (FD21_GL000228, A0A0R2BXI3), rbsK (FD21_GL001223, A0A0R2CBF7)
  D-ribose + ATP = D-ribose 5-phosphate + ADP + H(+) [RHEA:13697]

Pathway: D-ribose degradation (carbohydrate metabolism) in Liquorilactobacillus vini DSM 20605.
